Pyrimidine salvage in Wenyingzhuangia fucanilytica CZ1127

Genome GCF_001697185.1 (Bacteroidota); 4 of 11 orthologous groups present.

- PyrR, Uracil phosphoribosyltransferase (COG2065; EC 2.4.2.9): AXE80_RS02040 (WP_068824243.1, 182 aa), AXE80_RS02980 (WP_068824411.1, 166 aa)
- NrdB, Ribonucleotide reductase beta subunit (COG0208; EC 1.17.4.1): AXE80_RS03130 (WP_068824441.1, 323 aa)
- NrdA, Ribonucleotide reductase alpha subunit (COG0209; EC 1.17.4.1): AXE80_RS03135 (WP_068824442.1, 793 aa)
- Tdk, Thymidine kinase (COG1435; EC 2.7.1.21): AXE80_RS00200 (WP_068823911.1, 194 aa)
Not found in this genome: Cdd (COG0295), SsnA (COG0402), Upp (COG0035), Udk (COG0572), DeoA (COG0213), Udp (COG2820), URH1 (COG1957)
